Biosynthesis of various plant secondary metabolites - Arabidopsis lyrata (lyrate rockcress)
KEGG pathway aly00999
Organism: Arabidopsis lyrata (lyrate rockcress) (Eukaryotes > Plants > Eudicots > Mustard family)
Genes are placed on KEGG's reference pathway by orthology. The organism may not use every step.
Class: Metabolism > Biosynthesis of other secondary metabolites

## Mugineic acid biosynthesis, methionine => 3-epihydroxymugineic acid (module M00953, partly present)
(1) L-Methionine => S-Adenosyl-L-methionine. Orthophosphate + Diphosphate + S-Adenosyl-L-methionine <=> ATP + L-Methionine + H2O (R00177, EC 2.5.1.6). Catalysed by S-adenosylmethionine synthetase: 9319125, 9328174, 9317542, 9308942.
(2) S-Adenosyl-L-methionine => Nicotianamine. 3 S-Adenosyl-L-methionine <=> 3 5'-Methylthioadenosine + Nicotianamine (R00075, EC 2.5.1.43). Catalysed by nicotianamine synthase: 9309245, 9328557, 9328021, 9300505.
(3) Nicotianamine => 3''-Deamino-3''-oxonicotianamine. Reaction R07277. No gene is listed for this step.
(4) 3''-Deamino-3''-oxonicotianamine => 2'-Deoxymugineic acid. 2'-Deoxymugineic acid + NAD+ <=> 3''-Deamino-3''-oxonicotianamine + NADH + H+ (R07141, EC 1.1.1.285). Catalysed by 3''-deamino-3''-oxonicotianamine reductase: 9322713, 9324226. Alternatively: 2'-Deoxymugineic acid + NADP+ <=> 3''-Deamino-3''-oxonicotianamine + NADPH + H+ (R07142, EC 1.1.1.285). Catalysed by 3''-deamino-3''-oxonicotianamine reductase: 9322713, 9324226.
(5) 2'-Deoxymugineic acid => Mugineic acid. Reaction R07185. No gene is listed for this step.
(6) Mugineic acid => 3-Epihydroxymugineic acid. Reaction R07186. No gene is listed for this step.
(7) From the product of step 4: 2'-Deoxymugineic acid => 3-Epihydroxy-2'-deoxymugineic acid. Reaction R07187. No gene is listed for this step.
(8) 3-Epihydroxy-2'-deoxymugineic acid => 3-Epihydroxymugineic acid. Reaction R12826. No gene is listed for this step.

## Further reactions
beta-Amyrin => Oleanolic acid. beta-Amyrin + 3 Oxygen + 3 [Reduced NADPH---hemoprotein reductase] <=> Oleanolic acid + 3 [Oxidized NADPH---hemoprotein reductase] + 4 H2O (R10924, EC 1.14.14.126). Catalysed by beta-amyrin 28-monooxygenase: 9304531.
(+)-Pinoresinol => Lariciresinol. Lariciresinol + NADP+ <=> (+)-Pinoresinol + NADPH + H+ (R10225, EC 1.23.1.1). Catalysed by pinoresinol/lariciresinol reductase: 9306436, 9329761.
Lariciresinol => Secoisolariciresinol. Secoisolariciresinol + NADP+ <=> Lariciresinol + NADPH + H+ (R10226, EC 1.23.1.2). Catalysed by pinoresinol/lariciresinol reductase: 9306436, 9329761.
(-)-Pinoresinol => (-)-Lariciresinol. (-)-Lariciresinol + NADP+ <=> (-)-Pinoresinol + NADPH + H+ (R10227, EC 1.23.1.3). Catalysed by pinoresinol/lariciresinol reductase: 9306436, 9329761.
(-)-Lariciresinol => (+)-Secoisolariciresinol. (+)-Secoisolariciresinol + NADP+ <=> (-)-Lariciresinol + NADPH + H+ (R10228, EC 1.23.1.4). Catalysed by pinoresinol/lariciresinol reductase: 9306436, 9329761.
Agmatine + p-Coumaroyl-CoA => p-Coumaroylagmatine. p-Coumaroyl-CoA + Agmatine <=> p-Coumaroylagmatine + CoA (R01617, EC 2.3.1.64). Catalysed by agmatine coumaroyltransferase: 9302495.
cis-beta-D-Glucosyl-2-hydroxycinnamate => cis-2-Hydroxycinnamate. cis-beta-D-Glucosyl-2-hydroxycinnamate + H2O <=> cis-2-Hydroxycinnamate + D-Glucose (R04998, EC 3.2.1.21). Catalysed by beta-glucosidase: 9303866, 9325487, 9324214, 9309853, 9302126, 9306561, 9329458, 9327380, 9317316, 9303552, 9312756, 9312757, 9322695; beta-glucosidase: 9313605, 9309243, 9311891, 9313607, 9308032, 9310092; beta-glucosidase: 9324127, 9319173, 9319172, 9303901.
Agmatine + Feruloyl-CoA => Feruloylagmatine. Feruloyl-CoA + Agmatine <=> CoA + Feruloylagmatine (R09255, EC 2.3.1.64). Catalysed by agmatine coumaroyltransferase: 9302495.
Feruloyl-CoA => 6-Hydroxyferuloyl-CoA. Feruloyl-CoA + 2-Oxoglutarate + Oxygen <=> 6-Hydroxyferuloyl-CoA + Succinate + CO2 (R11549, EC 1.14.11.61). Catalysed by feruloyl-CoA 6-hydroxylase: 9321041, 9318972.
Scopoletin => Fraxetin. Scopoletin + 2-Oxoglutarate + Oxygen <=> Fraxetin + Succinate + CO2 (R12222, EC 1.14.11.60). Catalysed by scopoletin 8-hydroxylase: 9318860.
Fraxetin => Sideretin. Fraxetin + [Reduced NADPH---hemoprotein reductase] + Oxygen <=> Sideretin + [Oxidized NADPH---hemoprotein reductase] + H2O (R12223, EC 1.14.14.164). Catalysed by fraxetin 5-hydroxylase: 9303340.
Xanthotoxin => 5-Hydroxyxanthotoxin. Xanthotoxin + [Reduced NADPH---hemoprotein reductase] + Oxygen <=> 5-Hydroxyxanthotoxin + [Oxidized NADPH---hemoprotein reductase] + H2O (R12858, EC 1.14.14.165). Catalysed by indole-3-carbonyl nitrile 4-hydroxylase: 9305373.
3-Dehydroshikimate => 3,5-Dehydroshikimate. 3-Dehydroshikimate + NADP+ <=> 3,5-Dehydroshikimate + NADPH + H+ (R12885, EC 1.1.1.25). Catalysed by 3-dehydroquinate dehydratase / shikimate dehydrogenase: 9320639.
Gallate => 1-O-Galloyl-beta-D-glucose. UDP-glucose + Gallate <=> UDP + 1-O-Galloyl-beta-D-glucose (R03297, EC 2.4.1.136). Catalysed by gallate 1-beta-glucosyltransferase: 9304272.

## Compounds on the reference map, across all species
S-Adenosyl-L-methionine; Acetyl-CoA; Oxaloacetate; L-Aspartate; L-Methionine; Phosphoenolpyruvate; L-Tryptophan; L-Phenylalanine; L-Tyrosine; Malonyl-CoA; Anthranilate; Agmatine; p-Coumaroyl-CoA; Chorismate; Prephenate; Caffeoyl-CoA; Geranylgeranyl diphosphate; Feruloyl-CoA; trans-Cinnamate; trans,trans-Farnesyl diphosphate; Indole; Shikimate; Coniferyl alcohol; Squalene; Bergaptol; Xanthotoxol; (S)-2,3-Epoxysqualene; 1-O-Galloyl-beta-D-glucose; 3-(2-Hydroxyphenyl)propanoate; Gallate; Scopolin; Bergapten; Scopoletin; trans-2-Hydroxycinnamate; Xanthotoxin; Isopimpinellin; Dihydrocoumarin; 3-Dehydroshikimate; 5-Hydroxyxanthotoxin; Indoleglycerol phosphate; p-Coumaroylagmatine; Pentagalloylglucose; DIMBOA-glucoside; trans-beta-D-Glucosyl-2-hydroxycinnamate; Nicotianamine; (+)-Pinoresinol; cis-2-Hydroxycinnamate; cis-beta-D-Glucosyl-2-hydroxycinnamate; Coumarin; Zeaxanthin; Dronabinol; Cannabidiol; Gramine; Hordatine A; Hordatine B; Crocetin; Crocin; beta-Amyrin; Echinocystic acid; Ginsenoside Rg1; Quillaic acid; Angelicin; Esculetin; Fraxetin; Marmesin; Psoralen; Scoparone; Umbelliferone; Deoxypodophyllotoxin; Dihydroanhydropodorhizol; Lariciresinol; Matairesinol; Cannabidiolic acid; Podophyllotoxin; 3-Hydroxyindolin-2-one; Indolin-2-one; 2'-Deoxymugineic acid; 3''-Deamino-3''-oxonicotianamine; Mugineic acid; 3-Epihydroxymugineic acid; 3-Epihydroxy-2'-deoxymugineic acid; HBOA; DIBOA; DIBOA-glucoside; Picrocrocin; Safranal; Oleanolic acid; trans-Crocetin (beta-D-glucosyl) (beta-D-gentibiosyl) ester; TRIBOA-glucoside; Isoscopoletin; Osthenol; Demethylsuberosin; Secoisolariciresinol; Feruloylagmatine; (+)-Columbianetin; Crocetin dialdehyde; (3S)-3-Hydroxycyclocitral; Dammarenediol-II; beta-D-Glucosyl crocetin; Bis(beta-D-glucosyl) crocetin; beta-D-Gentiobiosyl crocetin; Cannabigerolate; 3,5,7-Trioxododecanoyl-CoA; 2,4-Dihydroxy-6-pentylbenzoate; (-)-Lariciresinol; (-)-Pinoresinol; (+)-Secoisolariciresinol; Ginsenoside Rb1; Protopanaxadiol; Protopanaxatriol; Ginsenoside Rd; Ginsenoside Rg3; Ginsenoside F2; Ginsenoside F1; beta-Citraurin; Bursehernin; (-)-5'-Demethylyatein; Pluviatolide; 6-Hydroxyferuloyl-CoA; 3-(Aminomethyl)indole; (1H-Indol-3-yl)-N-methylmethanamine; Delta9-Tetrahydrocannabinolate; Sideretin; 2,4-Dihydroxycinnamoyl-CoA; Ginsenoside C-K; (20S)-Ginsenoside Rh2; Ginsenoside Rh1; Bergamottin; Epoxybergamottin; 6',7'-Dihydroxybergamottin; 3,5-Dehydroshikimate; 5,8-Dihydroxypsoralen; 8-Hydroxybergapten; 6,7,8-Trihydroxycoumarin; Quillaic acid 3-O-beta-D-glucuronide; Quillaic acid 3-O-beta-D-galactosyl-1,2-beta-D-glucuronide; Quillaic acid 3-O-beta-D-xylosyl-1,3-(beta-D-galactosyl-1,2)-beta-D-glucuronide; Quillaic acid 3-O-alpha-L-rhamnosyl-1,3-(beta-D-galactosyl-1,2)-beta-D-glucuronide; Quillaic acid 3-O-beta-D-xylosyl-1,3-(beta-D-galactosyl-1,2)-beta-D-glucuronide-28-O-beta-D-fucoside; Quillaic acid 3-O-alpha-L-rhamnosyl-1,3-(beta-D-galactosyl-1,2)-beta-D-glucuronide-28-O-beta-D-fucoside; Quillaic acid 3-O-beta-D-xylosyl-1,3-(beta-D-galactosyl-1,2)-beta-D-glucuronide-28-O-alpha-L-rhamnosyl-1,2-beta-D-fucoside; Quillaic acid 3-O-alpha-L-rhamnosyl-1,3-(beta-D-galactosyl-1,2)-beta-D-glucuronide-28-O-alpha-L-rhamnosyl-1,2-beta-D-fucoside; Quillaic acid 3-O-beta-D-xylosyl-1,3-(beta-D-galactosyl-1,2)-beta-D-glucuronide-28-O-beta-D-xylosyl-1,4-alpha-L-rhamnosyl-1,2-beta-D-fucoside; Quillaic acid 3-O-alpha-L-rhamnosyl-1,3-(beta-D-galactosyl-1,2)-beta-D-glucuronide-28-O-beta-D-xylosyl-1,4-alpha-L-rhamnosyl-1,2-beta-D-fucoside; Quillaic acid 3-O-beta-D-xylosyl-1,3-(beta-D-galactosyl-1,2)-beta-D-glucuronide-28-O-beta-D-xylosyl-1,3-beta-D-xylosyl-1,4-alpha-L-rhamnosyl-1,2-beta-D-fucoside; Quillaic acid 3-O-alpha-L-rhamnosyl-1,3-(beta-D-galactosyl-1,2)-beta-D-glucuronide-28-O-beta-D-xylosyl-1,3-beta-D-xylosyl-1,4-alpha-L-rhamnosyl-1,2-beta-D-fucoside; Quillaic acid 3-O-beta-D-xylosyl-1,3-(beta-D-galactosyl-1,2)-beta-D-glucuronide-28-O-beta-D-apiosyl-1,3-beta-D-xylosyl-1,4-alpha-L-rhamnosyl-1,2-beta-D-fucoside; Quillaic acid 3-O-alpha-L-rhamnosyl-1,3-(beta-D-galactosyl-1,2)-beta-D-glucuronide-28-O-beta-D-apiosyl-1,3-beta-D-xylosyl-1,4-alpha-L-rhamnosyl-1,2-beta-D-fucoside; Quillaic acid 3-O-beta-D-xylosyl-1,3-(beta-D-galactosyl-1,2)-beta-D-glucuronide 28-O-beta-D-apiosyl-1,3-beta-D-xylosyl-1,4-(beta-D-glucosyl-1,3)-alpha-L-rhamnosyl-1,2-(alpha-L-rhamnosyl-1,3)-4-O-acetyl-beta-D-fucoside

## Related pathways
Glycolysis / Gluconeogenesis; Citrate cycle (TCA cycle); Cysteine and methionine metabolism; Phenylalanine, tyrosine and tryptophan biosynthesis; Terpenoid backbone biosynthesis; Phenylpropanoid biosynthesis
